A KEGG organism pathway
Organism: Chromobacterium rhizoryzae (Prokaryotes > Bacteria > Betaproteobacteria > Chromobacterium)
The steps and any description are KEGG's general ones. This genome's genes are matched to them by orthology.

[Reactions]
* 2-Hydroxy-2,4-pentadienoate => 4-Hydroxy-2-oxopentanoate. 2-Hydroxy-2,4-pentadienoate + H2O <=> 4-Hydroxy-2-oxopentanoate (R02601, EC 4.2.1.80). Catalysed by 2-keto-4-pentenoate hydratase: D1345_11525.
* 4-Hydroxy-2-oxopentanoate => Pyruvate + Acetaldehyde. Acetaldehyde + Pyruvate <=> 4-Hydroxy-2-oxopentanoate (R00750, EC 4.1.3.39). Catalysed by 4-hydroxy 2-oxovalerate aldolase: dmpG (D1345_11515).
* Acetaldehyde <=> Acetyl-CoA. Acetaldehyde + CoA + NAD+ <=> Acetyl-CoA + NADH + H+ (R00228, EC 1.2.1.10). Catalysed by acetaldehyde dehydrogenase: D1345_11520.
* 2-Hydroxy-5-methyl-cis,cis-muconic semialdehyde => 2-Hydroxy-5-methyl-cis,cis-muconate. 2-Hydroxy-5-methyl-cis,cis-muconic semialdehyde + NAD+ + H2O <=> 2-Hydroxy-5-methyl-cis,cis-muconate + NADH + H+ (R05353, EC 1.2.1.85). Catalysed by aminomuconate-semialdehyde/2-hydroxymuconate-6-semialdehyde dehydrogenase: D1345_11535.
* 2-Oxo-5-methyl-cis-muconate => 2-Hydroxy-cis-hex-2,4-dienoate. 2-Oxo-5-methyl-cis-muconate <=> 2-Hydroxy-cis-hex-2,4-dienoate + CO2 (R05374, EC 4.1.1.77). Catalysed by 2-oxo-3-hexenedioate decarboxylase: D1345_11510.

The pathway described above: Xylene degradation - Chromobacterium rhizoryzae
KEGG pathway crz00622
Class: Metabolism > Xenobiotics biodegradation and metabolism
